Phytohormone action > auxin > transport
Triticum turgidum, MapMan bin assignment (PLAZA 5.0)

Identifier: 11.2.4
Parent bin: Phytohormone action > auxin
Child terms with annotated genes: Phytohormone action > auxin > transport > polar auxin transport (34); Phytohormone action > auxin > transport > auxin efflux transporter (PILS) (13); Phytohormone action > auxin > transport > auxin efflux transporter (ABCB19) (2)

Phytohormone action > auxin > transport > polar auxin transport (34):
TRITD1Av1G220760, TRITD1Bv1G218300, TRITD3Av1G045160, TRITD3Av1G155240, TRITD3Av1G163070, TRITD3Av1G205220, TRITD3Av1G244150, TRITD3Bv1G053270, TRITD3Bv1G135500, TRITD3Bv1G144720, TRITD3Bv1G185860, TRITD3Bv1G235190, TRITD4Av1G146990, TRITD4Bv1G057140, TRITD5Av1G016030, TRITD5Av1G124450, TRITD5Av1G167000, TRITD5Av1G167480, TRITD5Av1G199020, TRITD5Bv1G015430, TRITD5Bv1G102950, TRITD5Bv1G158640, TRITD5Bv1G158680, TRITD5Bv1G159290, TRITD5Bv1G159350,
TRITD6Av1G189560, TRITD6Bv1G179870, TRITD7Av1G063180, TRITD7Av1G102310, TRITD7Av1G256980, TRITD7Bv1G039810, TRITD7Bv1G075550, TRITD7Bv1G193150, TRITD7Bv1G207090

Phytohormone action > auxin > transport > auxin efflux transporter (PILS) (13):
TRITD3Av1G210050, TRITD3Av1G282020, TRITD3Bv1G192840, TRITD3Bv1G277420, TRITD4Av1G068760, TRITD4Bv1G107260, TRITD4Bv1G183570, TRITD5Av1G160330, TRITD5Av1G192640, TRITD5Bv1G152290, TRITD5Bv1G184880, TRITD6Av1G226480, TRITD6Bv1G228100

Phytohormone action > auxin > transport > auxin efflux transporter (ABCB19) (2):
TRITD2Bv1G242520, TRITD2Av1G278340
